A KEGG organism pathway
Organism: Bubalus bubalis (water buffalo) (Eukaryotes > Animals > Mammals > Artiodactyla)
The steps and any description are KEGG's general ones. This genome's genes are matched to them by orthology.

Interactions and regulation (reference wiring, genes placed by orthology):
  TCN1 binds Cyanocobalamin/Methylcobalamin/Cobamide coenzyme.
  ZNF76/ZNF143 binds HCFC1.
  ZNF76/ZNF143 is linked to THAP11 (relation type not given).
  HCFC1 induces expression of MMACHC.
  MMAB activates Cob(II)alamin by binding.
  Cobamide coenzyme activates MMUT.
  Cobamide coenzyme binds MMAA.
  MMAA binds MMUT.
  CBLIF binds Cyanocobalamin/Methylcobalamin/Cobamide coenzyme.
  TCN2 binds Cyanocobalamin/Methylcobalamin/Cobamide coenzyme.
  TCN2 binds CD320.
  CD320 binds TCN2.
  TCN2 dissociates from Cyanocobalamin/Methylcobalamin/Cobamide coenzyme.
  Hydroxocobalamin/Cyanocobalamin/Methylcobalamin activates MMACHC by binding.
  Cob(II)alamin binds MMADHC.
  Cob(II)alamin activates MMADHC by binding.
  MMADHC changes state to Cob(II)alamin.
  [Methionine synthase]-cob(II)alamin activates MTRR by binding.

Genes:
  MTR (102408602): methionine synthase isoform X3 [K00548; EC 2.1.1.13]
  MTRR (102411193): methionine synthase reductase [K00597; EC 1.16.1.8]
  MMAB (102401874): cob(I)alamin adenosyltransferase [K00798; EC 2.5.1.17]
  MMUT (102405858): methylmalonyl-CoA mutase, mitochondrial isoform X1 [K01847; EC 5.4.99.2]
  ABCD4 (102411700): lysosomal cobalamin transporter ABCD4 isoform X1 [K05678; EC 7.6.2.8]
  CD320 (102400590): CD320 antigen [K06734]
  MMAA (102413603): GTPase [K07588; EC 3.6.5.-]
  PRDX1 (102400947): peroxiredoxin-1 [K13279; EC 1.11.1.24]
  102406191: peroxiredoxin-1-like [K13279; EC 1.11.1.24]
  CBLIF (102416493): gastric intrinsic factor [K14615]
  LMBRD1 (102411588): LMBR1 domain-containing protein 1 [K14617]
  MMACHC (102401472): cyanocobalamin reductase (cyanide-eliminating) / alkylcobalamin dealkylase [K14618; EC 1.16.1.6, 2.5.1.151]
  TCN2 (102409343): transcobalamin-2 [K14619]
  HCFC1 (102406843): host cell factor 1 isoform X1 [K14966]
  ZNF76 (102389606): zinc finger protein 76 [K20828]
  ZNF143 (102414301): zinc finger protein 143 isoform X1 [K20828]
  THAP11 (102396643): THAP domain-containing protein 11 isoform X1 [K23211]
  TCN1 (102416165): transcobalamin-1 [K25741]
  MMADHC (102389164): cobalamin trafficking protein CblD [K26006]

The pathway described above: Cobalamin transport and metabolism - Bubalus bubalis (water buffalo)
KEGG pathway bbub04980
Class: Organismal Systems > Digestive system
